A KEGG organism pathway
Organism: Globicatella sanguinis (Prokaryotes > Bacteria > Bacilli > Globicatella)
The steps and any description are KEGG's general ones. This genome's genes are matched to them by orthology.
Only part of this genome's gene assignments is listed here.

## Reactions
  D-Glucose 1-phosphate <=> D-Glucose 6-phosphate (R08639, EC 5.4.2.2). Catalysed by phosphoglucomutase: CYJ72_006490.
  1D-myo-Inositol 3-phosphate => myo-Inositol. 1D-myo-Inositol 3-phosphate + H2O <=> myo-Inositol + Orthophosphate (R01187, EC 3.1.3.25). Catalysed by myo-inositol-1(or 4)-monophosphatase: CYJ72_002215.
  D-Glucose => D-Glucose 6-phosphate. ATP + D-Glucose <=> ADP + D-Glucose 6-phosphate (R00299, EC 2.7.1.2). Catalysed by glucokinase: CYJ72_000615, CYJ72_009785, CYJ72_009865.

This pathway is Streptomycin biosynthesis - Globicatella sanguinis.
KEGG pathway gsg00521
Class: Metabolism > Biosynthesis of other secondary metabolites

Streptomycin is an aminocyclitol-aminoglycoside antibiotic produced by Streptomyces griseus. Streptomycin consists of aminocyclitol (streptidine), 6-deoxyhexose (streptose), and N-methyl-L-glucosamine moieties, which are formed by independent biosynthetic pathways. All of the moieties are derived from D-glucose. The streptidine moiety is synthesized via myo-inositol, which is then oxidized at C-1 and transaminated to give scyllo-inosamine. After phosphorylation, the compound is transamidinated by arginine. The same procedure is repeated at the C-3 position. The streptose moiety is made from D-glucose via a dTDP-glucose pathway. The exact biosynthetic route for the N-methyl-L-glucosamine moiety is unknown, though the biosynthetic gene cluster have been proposed.
